L-lysine biosynthesis via DAP pathway in Companilactobacillus nantensis DSM 16982

Class: Amino-acid biosynthesis. Proteins placed by automatic annotation (unreviewed entries).

Sub-pathway: (S)-tetrahydrodipicolinate from L-aspartate
Step 1 of 4: aspartate kinase (EC 2.7.2.4). Genes: FD31_GL001973 (A0A0R1W9G5), FD31_GL001877 (A0A0R1WQE6)
  L-aspartate + ATP = 4-phospho-L-aspartate + ADP [RHEA:23776]
Step 2 of 4: aspartate-semialdehyde dehydrogenase (EC 1.2.1.11). Genes: asd (FD31_GL001966, A0A0R1W912)
  L-aspartate 4-semialdehyde + phosphate + NADP(+) = 4-phospho-L-aspartate + NADPH + H(+) [RHEA:24284]
Step 3 of 4: 4-hydroxy-tetrahydrodipicolinate synthase (EC 4.3.3.7). Genes: dapA (FD31_GL001969, A0A0R1WHL3)
  L-aspartate 4-semialdehyde + pyruvate = (2S,4S)-4-hydroxy-2,3,4,5-tetrahydrodipicolinate + H2O + H(+) [RHEA:34171]

Sub-pathway: LL-2,6-diaminopimelate from (S)-tetrahydrodipicolinate (acetylase route)
Step 1 of 3: tetrahydrodipicolinate N-acetyltransferase (EC 2.3.1.89). Genes: dapH (FD31_GL001971, A0A0R1WA68)
  (S)-2,3,4,5-tetrahydrodipicolinate + acetyl-CoA + H2O = L-2-acetamido-6-oxoheptanedioate + CoA [RHEA:13085]
Step 3 of 3: N-acetyldiaminopimelate deacetylase (EC 3.5.1.47). Genes: FD31_GL001970 (A0A0R1WE03)
  N-acetyl-(2S,6S)-2,6-diaminopimelate + H2O = (2S,6S)-2,6-diaminopimelate + acetate [RHEA:20405]

Sub-pathway: LL-2,6-diaminopimelate from (S)-tetrahydrodipicolinate (succinylase route)
Step 3 of 3: succinyl-diaminopimelate desuccinylase (EC 3.5.1.18). Genes: FD31_GL000114 (A0A0R1WL88)
  N-succinyl-(2S,6S)-2,6-diaminopimelate + H2O = (2S,6S)-2,6-diaminopimelate + succinate [RHEA:22608]

Sub-pathway: DL-2,6-diaminopimelate from LL-2,6-diaminopimelate
Step 1 of 1: diaminopimelate epimerase (EC 5.1.1.7). Genes: dapF (FD31_GL001974, A0A0R1W900)
  (2S,6S)-2,6-diaminopimelate = meso-2,6-diaminopimelate [RHEA:15393]

Sub-pathway: L-lysine from DL-2,6-diaminopimelate
Step 1 of 1: diaminopimelate decarboxylase (EC 4.1.1.20). Genes: lysA (FD31_GL001972, A0A0R1WHP8)
  meso-2,6-diaminopimelate + H(+) = L-lysine + CO2 [RHEA:15101]
